Wybutosine-tRNA(Phe) biosynthesis in Bombycilla garrulus

Class: tRNA modification. Proteins placed by automatic annotation (unreviewed entries).

Member: tRNA(Phe) 7-[(3-amino-3-carboxypropyl)-4-demethylwyosine(37)-N(4)]-methyltransferase (EC 2.1.1.282). Genes: Tyw3 (BOMGAR_R09597, A0A7L1MHR6)
  4-demethyl-7-[(3S)-3-amino-3-carboxypropyl]wyosine(37) in tRNA(Phe) + S-adenosyl-L-methionine = 7-[(3S)-3-amino-3-carboxypropyl]wyosine(37) in tRNA(Phe) + S-adenosyl-L-homocysteine + H(+) [RHEA:36635]
Member: tRNA(Phe) [7-(3-amino-3-carboxypropyl)wyosine(37)-O]-methyltransferase (EC 2.1.1.290); tRNA(Phe) {7-[3-amino-3-(methoxycarbonyl)propyl]wyosine(37)-N}-methoxycarbonyltransferase (EC 2.3.1.231). Genes: Lcmt2 (BOMGAR_R09949, A0A7L1LRZ8)
  7-[(3S)-3-amino-3-carboxypropyl]wyosine(37) in tRNA(Phe) + S-adenosyl-L-methionine = 7-[(3S)-(3-amino-3-methoxycarbonyl)propyl]wyosine(37) in tRNA(Phe) + S-adenosyl-L-homocysteine [RHEA:36903]
  7-[(3S)-(3-amino-3-methoxycarbonyl)propyl]wyosine(37) in tRNA(Phe) + S-adenosyl-L-methionine + CO2 = wybutosine(37) in tRNA(Phe) + S-adenosyl-L-homocysteine + 2 H(+) [RHEA:37119]
